Valine, leucine and isoleucine biosynthesis - Zymoseptoria tritici
KEGG pathway ztr00290
Organism: Zymoseptoria tritici (Eukaryotes > Fungi > Ascomycetes > Dothideomycetes)
The steps and any description are KEGG's general ones. This genome's genes are matched to them by orthology.
Class: Metabolism > Amino acid metabolism

[Valine/isoleucine biosynthesis, pyruvate => valine / 2-oxobutanoate => isoleucine (module M00019, complete in this genome)]
1) Pyruvate => (S)-2-Acetolactate. (S)-2-Acetolactate + CO2 <=> 2 Pyruvate (R00226, EC 2.2.1.6). Catalysed by acetolactate synthase I/II/III large subunit: MYCGRDRAFT_84968; acetolactate synthase I/III small subunit: MYCGRDRAFT_88242.
2) (S)-2-Acetolactate <=> 3-Hydroxy-3-methyl-2-oxobutanoic acid (R05071, EC 1.1.1.86). Catalysed by ketol-acid reductoisomerase: MYCGRDRAFT_102127.
3) 3-Hydroxy-3-methyl-2-oxobutanoic acid <=> (R)-2,3-Dihydroxy-3-methylbutanoate. (R)-2,3-Dihydroxy-3-methylbutanoate + NADP+ <=> 3-Hydroxy-3-methyl-2-oxobutanoic acid + NADPH + H+ (R04440, EC 1.1.1.86). Catalysed by ketol-acid reductoisomerase: MYCGRDRAFT_102127.
- Alternative to steps 2-3: (S)-2-Acetolactate => (R)-2,3-Dihydroxy-3-methylbutanoate. (R)-2,3-Dihydroxy-3-methylbutanoate + NADP+ <=> (S)-2-Acetolactate + NADPH + H+ (R04439, EC 1.1.1.86). Catalysed by ketol-acid reductoisomerase: MYCGRDRAFT_102127.
4) (R)-2,3-Dihydroxy-3-methylbutanoate => 3-Methyl-2-oxobutanoic acid. (R)-2,3-Dihydroxy-3-methylbutanoate <=> 3-Methyl-2-oxobutanoic acid + H2O (R04441, EC 4.2.1.9). Catalysed by dihydroxy-acid dehydratase: MYCGRDRAFT_99408, MYCGRDRAFT_64976.
5) 3-Methyl-2-oxobutanoic acid => L-Valine. L-Valine + 2-Oxoglutarate <=> 3-Methyl-2-oxobutanoic acid + L-Glutamate (R01214, EC 2.6.1.42). Catalysed by branched-chain amino acid aminotransferase: MYCGRDRAFT_73969, MYCGRDRAFT_43805, MYCGRDRAFT_50597, MYCGRDRAFT_66888.
6) New starting compound: 2-Oxobutanoate => (S)-2-Aceto-2-hydroxybutanoate. Pyruvate + 2-Oxobutanoate <=> (S)-2-Aceto-2-hydroxybutanoate + CO2 (R08648, EC 2.2.1.6). Catalysed by acetolactate synthase I/II/III large subunit: MYCGRDRAFT_84968; acetolactate synthase I/III small subunit: MYCGRDRAFT_88242.
7) (S)-2-Aceto-2-hydroxybutanoate <=> (R)-3-Hydroxy-3-methyl-2-oxopentanoate (R05069, EC 1.1.1.86). Catalysed by ketol-acid reductoisomerase: MYCGRDRAFT_102127.
8) (R)-3-Hydroxy-3-methyl-2-oxopentanoate <=> (R)-2,3-Dihydroxy-3-methylpentanoate. (R)-2,3-Dihydroxy-3-methylpentanoate + NADP+ <=> (R)-3-Hydroxy-3-methyl-2-oxopentanoate + NADPH + H+ (R05068, EC 1.1.1.86). Catalysed by ketol-acid reductoisomerase: MYCGRDRAFT_102127.
9) (R)-2,3-Dihydroxy-3-methylpentanoate => (S)-3-Methyl-2-oxopentanoic acid. (R)-2,3-Dihydroxy-3-methylpentanoate <=> (S)-3-Methyl-2-oxopentanoic acid + H2O (R05070, EC 4.2.1.9). Catalysed by dihydroxy-acid dehydratase: MYCGRDRAFT_99408, MYCGRDRAFT_64976.
10) (S)-3-Methyl-2-oxopentanoic acid => L-Isoleucine. L-Isoleucine + 2-Oxoglutarate <=> (S)-3-Methyl-2-oxopentanoic acid + L-Glutamate (R02199, EC 2.6.1.42). Catalysed by branched-chain amino acid aminotransferase: MYCGRDRAFT_73969, MYCGRDRAFT_43805, MYCGRDRAFT_50597, MYCGRDRAFT_66888.

[Leucine biosynthesis, 2-oxoisovalerate => 2-oxoisocaproate (module M00432, complete in this genome)]
1) 3-Methyl-2-oxobutanoic acid + Acetyl-CoA => alpha-Isopropylmalate. alpha-Isopropylmalate + CoA <=> Acetyl-CoA + 3-Methyl-2-oxobutanoic acid + H2O (R01213, EC 2.3.3.13). Catalysed by 2-isopropylmalate synthase: MYCGRDRAFT_68243, MYCGRDRAFT_12048.
2) alpha-Isopropylmalate <=> (2R,3S)-3-Isopropylmalate. alpha-Isopropylmalate <=> 2-Isopropylmaleate + H2O (R03968, EC 4.2.1.33). Catalysed by 3-isopropylmalate dehydratase: MYCGRDRAFT_109538. Then: (2R,3S)-3-Isopropylmalate <=> 2-Isopropylmaleate + H2O (R04001, EC 4.2.1.33). Catalysed by 3-isopropylmalate dehydratase: MYCGRDRAFT_109538.
3) (2R,3S)-3-Isopropylmalate => 4-Methyl-2-oxopentanoate. (2R,3S)-3-Isopropylmalate + NAD+ <=> (2S)-2-Isopropyl-3-oxosuccinate + NADH + H+ (R04426, EC 1.1.1.85). Catalysed by 3-isopropylmalate dehydrogenase: MYCGRDRAFT_43729, MYCGRDRAFT_40731, MYCGRDRAFT_103221. Then: 4-Methyl-2-oxopentanoate + CO2 <=> (2S)-2-Isopropyl-3-oxosuccinate (R01652). Non-enzymatic.

[Further reactions]
- L-Threonine => 2-Oxobutanoate. L-Threonine <=> 2-Oxobutanoate + Ammonia (R00996, EC 4.3.1.19). Catalysed by threonine dehydratase: MYCGRDRAFT_70685, MYCGRDRAFT_33257; L-serine/L-threonine ammonia-lyase: MYCGRDRAFT_30146, MYCGRDRAFT_53956.
- D-erythro-3-Methylmalate => 2-Oxobutanoate. 2-Oxobutanoate + CO2 + NADH + H+ <=> D-erythro-3-Methylmalate + NAD+ (R00994, EC 1.1.1.85). Catalysed by 3-isopropylmalate dehydrogenase: MYCGRDRAFT_43729, MYCGRDRAFT_40731, MYCGRDRAFT_103221.
- L-Leucine <=> 4-Methyl-2-oxopentanoate. L-Leucine + 2-Oxoglutarate <=> 4-Methyl-2-oxopentanoate + L-Glutamate (R01090, EC 2.6.1.42). Catalysed by branched-chain amino acid aminotransferase: MYCGRDRAFT_73969, MYCGRDRAFT_43805, MYCGRDRAFT_50597, MYCGRDRAFT_66888.

[Compounds on the reference map, across all species]
Pyruvate; Acetyl-CoA; 2-Oxobutanoate; L-Leucine; 3-Methyl-2-oxobutanoic acid; L-Valine; L-Threonine; 4-Methyl-2-oxopentanoate; L-Isoleucine; (S)-3-Methyl-2-oxopentanoic acid; 2-Methylmaleate; alpha-Isopropylmalate; (R)-2-Methylmalate; 2-Isopropylmaleate; 3-Hydroxy-3-methyl-2-oxobutanoic acid; (2S)-2-Isopropyl-3-oxosuccinate; (R)-2,3-Dihydroxy-3-methylbutanoate; (2R,3S)-3-Isopropylmalate; (S)-2-Aceto-2-hydroxybutanoate; (R)-2,3-Dihydroxy-3-methylpentanoate; (S)-2-Acetolactate; D-erythro-3-Methylmalate; (R)-3-Hydroxy-3-methyl-2-oxopentanoate

[Modules complete in this genome]
- Valine/isoleucine biosynthesis, pyruvate => valine / 2-oxobutanoate => isoleucine (M00019)
- Isoleucine biosynthesis, threonine => 2-oxobutanoate => isoleucine (M00570)
- Leucine biosynthesis, 2-oxoisovalerate => 2-oxoisocaproate (M00432)

[Related pathways]
- Glycine, serine and threonine metabolism; Valine, leucine and isoleucine degradation; Pyruvate metabolism
